A KEGG organism pathway
Organism: Colwellia sp. PAMC 21821 (Prokaryotes > Bacteria > other Gammaproteobacteria > Colwellia)
Derived from the reference map by orthology, which does not show that the pathway is active here.

Reactions:
L-Asparagine => L-Aspartate. L-Asparagine + H2O <=> L-Aspartate + Ammonia (R00485, EC 3.5.1.1). Catalysed by L-asparaginase: ansA (A3Q33_18475); L-asparaginase / beta-aspartyl-peptidase: A3Q33_15215.
3-Cyano-L-alanine => gamma-Glutamyl-beta-cyanoalanine. 3-Cyano-L-alanine + L-Glutamate <=> gamma-Glutamyl-beta-cyanoalanine + H2O (R03970, EC 2.3.2.2). Catalysed by gamma-glutamyltranspeptidase / glutathione hydrolase: A3Q33_02020, A3Q33_20415.
3-Aminopropiononitrile => gamma-Glutamyl-beta-aminopropiononitrile. 3-Aminopropiononitrile + L-Glutamate <=> gamma-Glutamyl-beta-aminopropiononitrile + H2O (R03971, EC 2.3.2.2). Catalysed by gamma-glutamyltranspeptidase / glutathione hydrolase: A3Q33_02020, A3Q33_20415.
Dhurrin => (S)-4-Hydroxymandelonitrile. Dhurrin + H2O <=> (S)-4-Hydroxymandelonitrile + beta-D-Glucose (R10035, EC 3.2.1.21). Catalysed by beta-glucosidase: A3Q33_01805, A3Q33_17675, A3Q33_17500.
Glycine <=> L-Serine. 5,10-Methylenetetrahydrofolate + Glycine + H2O <=> Tetrahydrofolate + L-Serine (R00945, EC 2.1.2.1). Catalysed by glycine hydroxymethyltransferase: glyA (A3Q33_05185).
Prunasin => Mandelonitrile. Prunasin + H2O <=> Mandelonitrile + D-Glucose (R02558, EC 3.2.1.21). Catalysed by beta-glucosidase: A3Q33_01805, A3Q33_17675, A3Q33_17500.
Amygdalin => Prunasin. Prunasin + D-Glucose <=> Amygdalin + H2O (R02985, EC 3.2.1.21). Catalysed by beta-glucosidase: A3Q33_01805, A3Q33_17675, A3Q33_17500.
Lotaustralin => (2R)-2-Hydroxy-2-methylbutanenitrile. Lotaustralin + H2O <=> (2R)-2-Hydroxy-2-methylbutanenitrile + beta-D-Glucose (R10039, EC 3.2.1.21). Catalysed by beta-glucosidase: A3Q33_01805, A3Q33_17675, A3Q33_17500.
Linamarin => Acetone cyanohydrin. Linamarin + H2O <=> Acetone cyanohydrin + beta-D-Glucose (R10040, EC 3.2.1.21). Catalysed by beta-glucosidase: A3Q33_01805, A3Q33_17675, A3Q33_17500.

The pathway described above: Cyanoamino acid metabolism - Colwellia sp. PAMC 21821
KEGG pathway colw00460
Class: Metabolism > Metabolism of other amino acids
